L-proline biosynthesis in Poriferisphaera corsica

Class: Amino-acid biosynthesis. Proteins placed by automatic annotation (unreviewed entries).

Sub-pathway: L-glutamate 5-semialdehyde from L-glutamate
Step 1 of 2: glutamate 5-kinase (EC 2.7.2.11). Genes: proB (KS4_27210, A0A517YWR1)
  L-glutamate + ATP = L-glutamyl 5-phosphate + ADP [RHEA:14877]
Step 2 of 2: glutamate-5-semialdehyde dehydrogenase (EC 1.2.1.41). Genes: proA (KS4_17910, A0A517YU20)
  L-glutamate 5-semialdehyde + phosphate + NADP(+) = L-glutamyl 5-phosphate + NADPH + H(+) [RHEA:19541]

Sub-pathway: L-proline from L-glutamate 5-semialdehyde
Step 1 of 1: pyrroline-5-carboxylate reductase (EC 1.5.1.2). Genes: proC (KS4_16730, A0A517YTR5)
  L-proline + NAD(+) = (S)-1-pyrroline-5-carboxylate + NADH + 2 H(+) [RHEA:14105]
  L-proline + NADP(+) = (S)-1-pyrroline-5-carboxylate + NADPH + 2 H(+) [RHEA:14109]
